Organism: Photobacterium indicum. Proteins placed by automatic annotation (unreviewed entries).

Sub-pathway: CTP from cytidine
Step 1 of 3: uridine/cytidine kinase (EC 2.7.1.48). Genes: udk (C9J47_08150, A0A2T3LC67)
  cytidine + ATP = CMP + ADP + H(+) [RHEA:24674]
  uridine + ATP = UMP + ADP + H(+) [RHEA:16825]

Pathway: CTP biosynthesis via salvage pathway (pyrimidine metabolism) in Photobacterium indicum.
